One subsystem of EMBL GEMs Leptospira meyeri serovar Hardjo str Went 5, a genome-scale metabolic model of Leptospira meyeri serovar Hardjo str Went 5: 56 reactions and 32 genes.
The model file names no subsystems; reactions are grouped by the subsystem or pathway that their identifiers have in BiGG, VMH, KEGG or MetaCyc, so a group may be only a fragment of its pathway.

- Acyl carrier protein + ATP + Octadecenoate (n-C18:1) => AMP + Cis-octadec-11-enoyl-[acyl-carrier protein] (n-C18:1) + Diphosphate in the cytosol. Acyl-[acyl-carrier-protein] synthetase  (n-C18:1), encoded by acpP and CLV96_RS14190.
- 2 D-Alanine + ATP <=> ADP + D-Alanyl-D-alanine + H+ + Phosphate in the cytosol. D-alanine-D-alanine ligase (reversible) (EC 6.3.2.4), encoded by CLV96_RS01685 or CLV96_RS02010.
- D-Alanyl-D-alanine + ATP + UDP-N-acetylmuramoyl-L-alanyl-D-gamma-glutamyl-meso-2,6-diaminopimelate => ADP + H+ + Phosphate + UDP-N-acetylmuramoyl-L-alanyl-D-glutamyl-meso-2,6-diaminopimeloyl-D-alanyl-D-alanine in the cytosol. UDP-N-acetylmuramoyl-L-alanyl-D-glutamyl-meso-2,6-diaminopimeloyl-D-alanyl-D-alanine synthetase (EC 6.3.2.10), encoded by CLV96_RS02225.
- Undecaprenyl phosphate + UDP-N-acetylmuramoyl-L-alanyl-D-glutamyl-meso-2,6-diaminopimeloyl-D-alanyl-D-alanine => Undecaprenyl-diphospho-N-acetylmuramoyl-L-alanyl-D-glutamyl-meso-2,6-diaminopimeloyl-D-alanyl-D-alanine + UMP in the cytosol. Phospho-N-acetylmuramoyl-pentapeptide-transferase (meso-2,6-diaminopimelate) (EC 2.7.8.13), encoded by mraY.
- UDP-N-acetyl-D-glucosamine + Undecaprenyl-diphospho-N-acetylmuramoyl-L-alanyl-D-glutamyl-meso-2,6-diaminopimeloyl-D-alanyl-D-alanine => H+ + Undecaprenyl-diphospho-N-acetylmuramoyl-(N-acetylglucosamine)-L-ala-D-glu-meso-2,6-diaminopimeloyl-D-ala-D-ala + UDP in the cytosol. UDP-N-acetylglucosamine-N-acetylmuramyl-(pentapeptide)pyrophosphoryl-undecaprenol N-acetylglucosamine transferase (EC 2.4.1.227), encoded by CLV96_RS02205.
- Ethanolamine => Acetaldehyde + Ammonium in the cytosol. Ethanolamine ammonia-lyase (EC 4.3.1.7), encoded by eutC and CLV96_RS17355.
- Dodecanoyl-CoA (n-C12:0CoA) + H2O => Coenzyme A + Dodecanoate (n-C12:0) + H+ in the cytosol. Fatty-acid-CoA thioesterase (dodecanoate) (EC 3.1.2.2), no gene assigned.
- Acyl carrier protein + ATP + Dodecanoate (n-C12:0) => AMP + Dodecanoyl-ACP (n-C12:0ACP) + Diphosphate in the cytosol. Acyl-[acyl-carrier-protein] synthetase  (n-C12:0) (EC 6.2.1.), encoded by acpP and CLV96_RS14190.
- H2O + Tetradecanoyl-CoA (n-C14:0CoA) => Coenzyme A + H+ + Tetradecanoate (n-C14:0) in the cytosol. Fatty-acid-CoA thioesterase (tetradecanoate) (EC 3.1.2.2), encoded by CLV96_RS09495.
- Acyl carrier protein + ATP + Tetradecanoate (n-C14:0) => AMP + Myristoyl-ACP (n-C14:0ACP) + Diphosphate in the cytosol. Acyl-[acyl-carrier-protein] synthetase (n-C14:0) (EC 6.2.1.20), encoded by acpP and CLV96_RS14190.
- H2O + Palmitoyl-CoA (n-C16:0CoA) => Coenzyme A + H+ + Hexadecanoate (n-C16:0) in the cytosol. Fatty-acid-CoA thioesterase (hexadecanoate) (EC 3.1.2.22), encoded by CLV96_RS09495.
- Acyl carrier protein + ATP + Hexadecanoate (n-C16:0) => AMP + Palmitoyl-ACP (n-C16:0ACP) + Diphosphate in the cytosol. Acyl-[acyl-carrier-protein] synthetase  (n-C16:0) (EC 6.2.1.20), encoded by acpP and CLV96_RS14190.
- H2O + Stearoyl-CoA (n-C18:0CoA) => Coenzyme A + H+ + Octadecanoate (n-C18:0) in the cytosol. Fatty-acid-CoA thioesterase (octadecanoate) (EC 3.1.2.2), no gene assigned.
- Acyl carrier protein + ATP + Octadecanoate (n-C18:0) => AMP + Octadecanoyl-ACP (n-C18:0ACP) + Diphosphate in the cytosol. Acyl-[acyl-carrier-protein] synthetase  (n-C18:0) (EC 6.2.1.20), encoded by acpP and CLV96_RS14190.
- ATP [cytosol] + Coenzyme A [cytosol] + H+ [periplasm] + Tetradecenoate (n-C14:1) [periplasm] => AMP [cytosol] + H+ [cytosol] + Diphosphate [cytosol] + Tetradecenoyl-CoA (n-C14:1CoA) [cytosol]. Fatty-acid-CoA ligase (tetradecenoate transport via vectoral Co-A coupling), no gene assigned.
- H2O + Tetradecenoyl-CoA (n-C14:1CoA) => Coenzyme A + H+ + Tetradecenoate (n-C14:1) in the cytosol. Fatty-acid-CoA thioesterase (tetradecenoate), no gene assigned.
- Acyl carrier protein + ATP + Tetradecenoate (n-C14:1) => AMP + Diphosphate + Cis-tetradec-7-enoyl-[acyl-carrier protein] (n-C14:1) in the cytosol. Acyl-[acyl-carrier-protein] synthetase  (n-C14:1) (EC 6.2.1.20), encoded by acpP and CLV96_RS14190.
- ATP [cytosol] + Coenzyme A [cytosol] + H+ [periplasm] + Hexadecenoate (n-C16:1) [periplasm] => AMP [cytosol] + H+ [cytosol] + Hexadecenoyl-CoA (n-C16:1CoA) [cytosol] + Diphosphate [cytosol]. Fatty-acid-CoA ligase (hexadecenoate transport via vectoral Co-A coupling), no gene assigned.
- H2O + Hexadecenoyl-CoA (n-C16:1CoA) => Coenzyme A + H+ + Hexadecenoate (n-C16:1) in the cytosol. Fatty-acid-CoA thioesterase (hexadecenoate), encoded by CLV96_RS09495.
- Acyl carrier protein + ATP + Hexadecenoate (n-C16:1) => AMP + Cis-hexadec-9-enoyl-[acyl-carrier protein] (n-C16:1) + Diphosphate in the cytosol. Acyl-[acyl-carrier-protein] synthetase  (n-C16:1), encoded by acpP and CLV96_RS14190.
- Acetyl-CoA + D-Glucosamine 1-phosphate => N-Acetyl-D-glucosamine 1-phosphate + Coenzyme A + H+ in the cytosol. Glucosamine-1-phosphate N-acetyltransferase (EC 2.3.1.157), encoded by CLV96_RS15310 or CLV96_RS09810.
- N-Acetyl-D-glucosamine 1-phosphate + H+ + UTP => Diphosphate + UDP-N-acetyl-D-glucosamine in the cytosol. UDP-N-acetylglucosamine diphosphorylase (EC 2.7.7.23), encoded by CLV96_RS15310 or CLV96_RS09810.
- Phosphoenolpyruvate + UDP-N-acetyl-D-glucosamine => Phosphate + UDP-N-acetyl-3-O-(1-carboxyvinyl)-D-glucosamine in the cytosol. UDP-N-acetylglucosamine 1-carboxyvinyltransferase (EC 2.5.1.7), encoded by murA.
- H+ + Nicotinamide adenine dinucleotide phosphate - reduced + UDP-N-acetyl-3-O-(1-carboxyvinyl)-D-glucosamine => Nicotinamide adenine dinucleotide phosphate + UDP-N-acetylmuramate in the cytosol. UDP-N-acetylenolpyruvoylglucosamine reductase (EC 1.3.1.98), encoded by CLV96_RS11555.
- L-Alanine + ATP + UDP-N-acetylmuramate => ADP + H+ + Phosphate + UDP-N-acetylmuramoyl-L-alanine in the cytosol. UDP-N-acetylmuramoyl-L-alanine synthetase (EC 6.3.2.8), encoded by murC.
- ATP + D-Glutamate + UDP-N-acetylmuramoyl-L-alanine => ADP + H+ + Phosphate + UDP-N-acetylmuramoyl-L-alanyl-D-glutamate in the cytosol. UDP-N-acetylmuramoyl-L-alanyl-D-glutamate synthetase (EC 6.3.2.9), encoded by murD.
- Meso-2,6-Diaminoheptanedioate + ATP + UDP-N-acetylmuramoyl-L-alanyl-D-glutamate => ADP + H+ + Phosphate + UDP-N-acetylmuramoyl-L-alanyl-D-gamma-glutamyl-meso-2,6-diaminopimelate in the cytosol. UDP-N-acetylmuramoyl-L-alanyl-D-glutamyl-meso-2,6-diaminopimelate synthetase (EC 6.3.2.13), encoded by CLV96_RS02190.
- CTP + D-Glucose 1-phosphate + H+ <=> Diphosphate + CDP-glucose in the cytosol. Alpha-D-glucose cytidylyltransferase (EC 2.7.7.33), no gene assigned.
- CDP-glucose => H2O + CDP-4-dehydro-6-deoxy-D-glucose in the cytosol. CDP glucose 4 6 dehydratase (EC 4.2.1.45), no gene assigned.
- H+ + Nicotinamide adenine dinucleotide - reduced + CDP-4-dehydro-6-deoxy-D-glucose => H2O + Nicotinamide adenine dinucleotide + CDP-4-dehydro-3-6-dideoxy-D-glucose in the cytosol. CDP 4 dehydro 6 deoxyglucose reductase, no gene assigned.
- H+ + Nicotinamide adenine dinucleotide - reduced + CDP-4-dehydro-3-6-dideoxy-D-glucose => Nicotinamide adenine dinucleotide + CDP-abequose in the cytosol. CDP abequose synthase, no gene assigned.
- CDP-abequose + Undecaprenyl diphosphate galactose-rhamnose-mannose => CDP + H+ + Undecaprenyl diphosphate galactose-rhamnose-mannose-abequose in the cytosol. Abequosyl transferase, no gene assigned.
- Acetyl-CoA + Undecaprenyl diphosphate galactose-rhamnose-mannose-abequose => Coenzyme A + Undecaprenyl diphosphate galactose-rhamnose-mannose-abequose-acetyl in the cytosol. O-antigen Acetyl-Transferase, no gene assigned.
- DTTP + D-Glucose 1-phosphate + H+ => DTDPglucose + Diphosphate in the cytosol. Glucose-1-phosphate thymidylyltransferase (EC 2.7.7.24), encoded by rfbA or WP_004783734.1.
- DTDPglucose => DTDP-4-dehydro-6-deoxy-D-glucose + H2O in the cytosol. DTDPglucose 4,6-dehydratase (EC 4.2.1.46), encoded by CLV96_RS00715 or rfbB or pseB or CLV96_RS15315.
- DTDP-4-dehydro-6-deoxy-D-glucose => DTDP-4-dehydro-6-deoxy-L-mannose in the cytosol. DTDP-4-dehydrorhamnose 3,5-epimerase (EC 5.1.3.13), no gene assigned.
- DTDP-4-dehydro-6-deoxy-L-mannose + H+ + Nicotinamide adenine dinucleotide phosphate - reduced => DTDP-L-rhamnose + Nicotinamide adenine dinucleotide phosphate in the cytosol. DTDP-4-dehydrorhamnose reductase (EC 1.1.1.133), no gene assigned.
- DTDP-L-rhamnose + Undecaprenyl diphosphate galactose => DTDP + H+ + Undecaprenyl diphosphate galactose-rhamnose in the cytosol. Rhamnosyl transferase, no gene assigned.
- GDP-D-mannose + Undecaprenyl diphosphate galactose-rhamnose => GDP + H+ + Undecaprenyl diphosphate galactose-rhamnose-mannose in the cytosol. Mannosyl transferase, no gene assigned.
- D-Glucose 1-phosphate + H+ + UTP => Diphosphate + UDPglucose in the cytosol. UTP-glucose-1-phosphate uridylyltransferase (irreversible) (EC 2.7.7.9), encoded by CLV96_RS15310 or CLV96_RS15120.
- H2O + 2 Nicotinamide adenine dinucleotide + UDPglucose => 3 H+ + 2 Nicotinamide adenine dinucleotide - reduced + UDP-D-glucuronate in the cytosol. UDPglucose 6-dehydrogenase (EC 1.1.1.22), encoded by CLV96_RS06375.
- D-Fructose 6-phosphate + L-Glutamine => D-Glucosamine 6-phosphate + L-Glutamate in the cytosol. Glutamine-fructose-6-phosphate transaminase (EC 2.6.1.16), encoded by WP_004787035.1.
- D-Glucosamine 1-phosphate <=> D-Glucosamine 6-phosphate in the cytosol. Phosphoglucosamine mutase (EC 5.4.2.10), no gene assigned.
- D-Glutamate <=> L-Glutamate in the cytosol. Glutamate racemase (EC 5.1.1.3), encoded by murI.
- H2O + 1D-myo-Inositol 1-phosphate => Myo-Inositol + Phosphate in the cytosol. Myo-inositol 1-phosphatase (EC 3.1.3.25), encoded by CLV96_RS02800.
- 2 Undecaprenyl-diphospho-N-acetylmuramoyl-(N-acetylglucosamine)-L-ala-D-glu-meso-2,6-diaminopimeloyl-D-ala-D-ala => 2 H+ + Two linked disacharide pentapeptide murein units (uncrosslinked, middle of chain) + 2 Undecaprenyl diphosphate in the extracellular space. Murein polymerizing transglycosylase, encoded by CLV96_RS07915.
- Two linked disacharide pentapeptide murein units (uncrosslinked, middle of chain) => D-Alanine + Two disacharide linked murein units, pentapeptide crosslinked tetrapeptide (A2pm->D-ala) (middle of chain) in the extracellular space. Murein crosslinking transpeptidase 1A:(A2pm->D-ala) (periplasm), encoded by CLV96_RS07915.
- Two linked disacharide pentapeptide murein units (uncrosslinked, middle of chain) => D-Alanyl-D-alanine + Two disacharide linked murein units, pentapeptide corsslinked tripeptide (A2pm->A2pm) (middle of chain) in the extracellular space. Murein crosslinking transpeptidase 1B:(A2pm->A2pm) (periplasm), encoded by CLV96_RS07915.
- Two linked disacharide pentapeptide murein units (uncrosslinked, middle of chain) + Undecaprenyl-diphospho-N-acetylmuramoyl-(N-acetylglucosamine)-L-ala-D-glu-meso-2,6-diaminopimeloyl-D-ala-D-ala => H+ + Three linked disacharide pentapeptide murein units (uncrosslinked, middle of chain) + Undecaprenyl diphosphate in the extracellular space. Murein polymerizing transglycosylase 2 (three linked units), encoded by CLV96_RS07915.
- Three linked disacharide pentapeptide murein units (uncrosslinked, middle of chain) => 2 D-Alanine + Three disacharide linked murein units (pentapeptide crosslinked tetrapeptide (A2pm->D-ala) tetrapeptide corsslinked tetrapeptide (A2pm->D-ala)) (middle of chain) in the extracellular space. Murein crosslinking transpeptidase 1A:(A2pm->D-ala) (periplasm), encoded by CLV96_RS07915.
- H2O + Undecaprenyl diphosphate => H+ + Phosphate + Undecaprenyl phosphate in the extracellular space. Undecaprenyl-diphosphatase (periplasm), encoded by CLV96_RS01885.
- H2O + Undecaprenyl diphosphate => H+ + Phosphate + Undecaprenyl phosphate in the cytosol. Undecaprenyl-diphosphatase, encoded by CLV96_RS01885.
- 2 H+ + Undecaprenyl phosphate + UDPgalactose => UMP + Undecaprenyl diphosphate galactose in the cytosol. Undecaprenol-phosphate galactosephosphotransferase, no gene assigned.
- Undecaprenyl phosphate + Uridine 5''-diphospho-{beta}-4-deoxy-4-amino-L-arabinose => Undecaprenyl phosphate-4-amino-4-deoxy-L-arabinose + UDP in the cytosol. Undecaprenyl phosphate 4-amino-4-deoxy L-arabinose synthase, encoded by CLV96_RS00850.
- GDP-D-mannose + H2O => GMP + 2 H+ + D-Mannose 1-phosphate in the cytosol. GDP-mannose phyrophosphatase (EC 3.6.1.21), no gene assigned.
- GDP + H+ + D-Mannose 1-phosphate => GDP-D-mannose + Phosphate in the cytosol. Mannose-1-phosphate guanylyltransferase (GDP) (EC 2.7.7.22), encoded by CLV96_RS08640.

Genes: acpP, CLV96_RS14190, CLV96_RS01685, CLV96_RS02010, eutC, CLV96_RS17355, CLV96_RS09495, CLV96_RS15310, CLV96_RS09810, rfbA, WP_004783734.1, CLV96_RS15120, WP_004787035.1, murI, CLV96_RS08640, CLV96_RS07915, CLV96_RS02800, mraY, CLV96_RS00715, rfbB, pseB, CLV96_RS15315, CLV96_RS02190, murA, CLV96_RS02205, murD, murC, CLV96_RS11555, CLV96_RS01885, CLV96_RS06375, CLV96_RS02225, CLV96_RS00850

Subsystem: Cell Envelope Biosynthesis